# Cytoskeleton organisation > microtubular network > microtubule dynamics > microtubule (MT) plus-end-tracking > MT plus-end-tracking protein (SPR1)

Organism: Punica granatum
Source: MapMan bin assignment (PLAZA 5.0)

Genes assigned to this bin (4):
PGR083G0489 PGR102G0948 PGR031G1080 PGR083G1618

Identifier: 20.1.5.1.3
Parent bin: Cytoskeleton organisation > microtubular network > microtubule dynamics > microtubule (MT) plus-end-tracking
